One subsystem of EMBL GEMs Clostridium puniceum DSM 2619, a genome-scale metabolic model of Clostridium puniceum DSM 2619: 7 reactions and 8 genes.
The model file names no subsystems; reactions are grouped by the subsystem or pathway that their identifiers have in BiGG, VMH, KEGG or MetaCyc, so a group may be only a fragment of its pathway.

reaction | equation | compartment | EC | gene rule | PMID
Alanine racemase | L-Alanine ⇌ D-Alanine | cytosol | 5.1.1.1 | WP_077849502.1 | -
L-alanine transaminase | 2-Oxoglutarate + L-Alanine ⇌ L-Glutamate + Pyruvate | cytosol | 2.6.1.2 | WP_077846972.1 | -
Aspartate transaminase | 2-Oxoglutarate + L-Aspartate ⇌ L-Glutamate + Oxaloacetate | cytosol | 2.6.1.1 | WP_077847219.1 or WP_077848093.1 | -
E L-alanine-alpha-keto acid aminotransferase | L-Alanine + Oxaloacetate ⇌ L-Aspartate + Pyruvate | cytosol | 2.6.1.12 | WP_077848093.1 | -
Asparagine synthase (glutamine-hydrolysing) | L-Aspartate + ATP + L-Glutamine + H2O → AMP + L-Asparagine + L-Glutamate + H+ + Diphosphate | cytosol | 6.3.5.4 | WP_077848965.1 | -
L-asparaginase | L-Asparagine + H2O → L-Aspartate + Ammonium | cytosol | 3.5.1.38 | WP_077847366.1 | -
L-aspartase | L-Aspartate → Fumarate + Ammonium | cytosol | 4.3.1.1 | WP_077846555.1 or WP_077849053.1 | -

Subsystem: Alanine and Aspartate Metabolism